MapMan bin: Protein biosynthesis > ribosome biogenesis > small ribosomal subunit (SSU) > SSU processome > pre-40S ribosomal subunit nuclear assembly > UtpB module > assembly factor (UTP18)
Species: Spirodela polyrhiza
Database: MapMan bin assignment (PLAZA 5.0)
Identifier: 17.1.3.2.1.3.1
Parent bin: Protein biosynthesis > ribosome biogenesis > small ribosomal subunit (SSU) > SSU processome > pre-40S ribosomal subunit nuclear assembly > UtpB module

Genes assigned to this bin (1):
- Spipo22G0000200
